Reactions with no subsystem in Jatrophihabitans endophyticus DSM 45627
Subsystem of EMBL GEMs Jatrophihabitans endophyticus DSM 45627, a genome-scale metabolic model of Jatrophihabitans endophyticus DSM 45627. It holds 19 reactions and 11 genes.

1. Alcohol dehydrogenase (propanol), EC 1.1.1.202
   NAD+ + 1-Propanol <-> H+ + NADH + Propanal  (cytosol)
   Genes: WP_073386455.1

2. 3 hydroxyacyl CoA dehydratase  3 hydroxydodecanoyl CoA
   (S)-3-Hydroxydodecanoyl-CoA <-> H2O + Trans Dodec 2 enoyl CoA  (cytosol)
   Genes: WP_073385556.1

3. Glutathione peroxidase
   Oxidized glutathione + 2 H2O <-> 2 Reduced glutathione + Hydrogen peroxide  (extracellular space)
   Genes: WP_073385534.1

4. 3 hydroxyacyl CoA dehydrogenase  acetoacetyl CoA
   Acetoacetyl-CoA + H+ + NADH <-> NAD+ + S 3 Hydroxybutyryl CoA  (cytosol)
   Genes: WP_073385645.1

5. 3 hydroxyacyl CoA dehydratase  3 hydroxybutanoyl CoA
   S 3 Hydroxybutyryl CoA <-> Crotonoyl-CoA + H2O  (cytosol)
   Genes: WP_073385556.1

6. HOPNTAL3, EC 4.1.3.39
   4-Hydroxy-2-oxopentanoate -> Acetaldehyde + Pyruvate  (cytosol)
   Genes: WP_073391889.1

7. Acetohydroxy acid isomeroreductase, EC 1.1.1.86
   (S)-2-Acetolactate + H+ + NADPH -> (R)-2,3-Dihydroxy-3-methylbutanoate + NADP+  (cytosol)
   Genes: WP_073385456.1

8. 3-ketoacyl-CoA thiolase, EC 2.3.1.9
   3-Oxohexanoyl-CoA + CoA -> Acetyl-CoA + Butanoyl-CoA  (cytosol)
   Genes: WP_073391582.1 or WP_084180835.1

9. Hydroxymethylglutaryl CoA synthase (ir), EC 2.3.3.10
   Acetoacetyl-CoA + Acetyl-CoA + H2O -> CoA + H+ + Hydroxymethylglutaryl CoA  (cytosol)
   Genes: WP_073388681.1

10. 3-ketoacyl-CoA thiolase, EC 2.3.1.9
   3-Oxooctanoyl-CoA + CoA -> Acetyl-CoA + Hexanoyl-CoA (n-C6:0CoA)  (cytosol)
   Genes: WP_073391582.1 or WP_084180835.1

11. 3-ketoacyl-CoA thiolase, EC 2.3.1.9
   3-Oxodecanoyl-CoA + CoA -> Acetyl-CoA + Octanoyl-CoA (n-C8:0CoA)  (cytosol)
   Genes: WP_073391582.1 or WP_084180835.1

12. 3-ketoacyl-CoA thiolase, EC 2.3.1.9
   3-Oxododecanoyl-CoA + CoA -> Acetyl-CoA + Decanoyl-CoA (n-C10:0CoA)  (cytosol)
   Genes: WP_073391582.1 or WP_084180835.1

13. 3-ketoacyl-CoA thiolase, EC 2.3.1.9
   3-Oxotetradecanoyl-CoA + CoA -> Acetyl-CoA + Dodecanoyl-CoA (n-C12:0CoA)  (cytosol)
   Genes: WP_073391582.1 or WP_084180835.1

14. 3-ketoacyl-CoA thiolase, EC 2.3.1.9
   3-Oxohexadecanoyl-CoA + CoA -> Acetyl-CoA + Tetradecanoyl-CoA (n-C14:0CoA)  (cytosol)
   Genes: WP_073391582.1 or WP_084180835.1

15. Phosphoglucosamine mutase, EC 5.4.2.10
   D-Glucosamine 6-phosphate -> D-Glucosamine 1-phosphate  (cytosol)

16. Phosphoglycerate mutase, EC 5.4.2.12
   3-Phospho-D-glycerate <-> D-Glycerate 2-phosphate  (cytosol)
   Genes: WP_073389807.1

17. PPGKr, EC 3.1.3.9
   D-Glucose 6-phosphate + H2O -> D-Glucose + Phosphate  (cytosol)
   Genes: WP_073390751.1

18. SCYSSL
   2 Reduced glutathione + S-Sulfo-L-cysteine <-> L-Cysteine + Oxidized glutathione + H+ + Sulfite  (cytosol)

19. Biomass reaction
   0.000215957 10-Formyltetrahydrofolate + 0.497466 L-Alanine + 0.000215957 S-Adenosyl-L-methionine + 0.286451 L-Arginine + 0.233442 L-Asparagine + 0.233442 L-Aspartate + 52.4155 ATP + 0.00504062 Calcium + 0.00504062 Chloride + 0.000557809 CoA + 9.68419e-05 Co2+ + 0.129292 CTP + 0.000686609 Cu2+ + 0.0886878 L-Cysteine + 0.0253397 DATP + 0.0261638 DCTP + 0.0261638 DGTP + 0.0253397 DTTP + 0.000215957 FAD + 0.00650293 Fe2+ + 0.00756142 Fe3+ + 0.254849 L-Glutamine + 0.254849 L-Glutamate + 0.59329 Glycine + 0.208303 GTP + 47.0666 H2O + 0.0917461 L-Histidine + 0.281354 L-Isoleucine + 0.189029 Potassium + 0.436303 L-Leucine + 0.332324 L-Lysine + 0.148832 L-Methionine + 0.00840103 Magnesium + 0.000215957 5,10-Methylenetetrahydrofolate + 0.000669178 Mn2+ + 9.68419e-05 Menaquinol 8 + 0.00177318 NAD+ + 0.000432883 NADP+ + 0.179414 L-Phenylalanine + 0.214074 L-Proline + 0.000215957 Pyridoxal 5'-phosphate + 0.000215957 Riboflavin + 0.208977 L-Serine + 0.004201 Sulfate + 0.000215957 5,6,7,8-Tetrahydrofolate + 0.000215957 Thiamine diphosphate + 0.245675 L-Threonine + 0.0550478 L-Tryptophan + 0.133541 L-Tyrosine + 0.0968419 Undecaprenyl-diphospho-N-acetylmuramoyl-(N-acetylglucosamine)-L-ala-D-glu-meso-2,6-diaminopimeloyl-D-ala-D-ala + 0.139553 UTP + 0.409798 L-Valine + 0.000330231 Zinc -> 52.2462 ADP + 52.2462 H+ + 52.242 Phosphate + 0.749462 Diphosphate  (cytosol)